# RNA processing > RNA modification > tRNA methylation > TRM11-TRM112 tRNA guanosine-methyltransferase complex

Organism: Dioscorea dumetorum
Source: MapMan bin assignment (PLAZA 5.0)

RNA processing > RNA modification > tRNA methylation > TRM11-TRM112 tRNA guanosine-methyltransferase complex > component TRM11 (1):
- DDU556G0862

RNA processing > RNA modification > tRNA methylation > TRM11-TRM112 tRNA guanosine-methyltransferase complex > component TRM112 (2):
- DDU049G0505
- DDU376G0031

Identifier: 16.5.7.5
Parent bin: RNA processing > RNA modification > tRNA methylation
Child terms with annotated genes: RNA processing > RNA modification > tRNA methylation > TRM11-TRM112 tRNA guanosine-methyltransferase complex > component TRM11 (1); RNA processing > RNA modification > tRNA methylation > TRM11-TRM112 tRNA guanosine-methyltransferase complex > component TRM112 (2)
